Protoporphyrin-IX biosynthesis in Hymenobacter taeanensis

Class: Porphyrin-containing compound metabolism. Proteins placed by automatic annotation (unreviewed entries).

Sub-pathway: 5-aminolevulinate from L-glutamyl-tRNA(Glu)
Step 1 of 2: glutamyl-tRNA reductase (EC 1.2.1.70). Genes: hemA (HMJ29_08070, A0A6M6BFY6)
  (S)-4-amino-5-oxopentanoate + tRNA(Glu) + NADP(+) = L-glutamyl-tRNA(Glu) + NADPH + H(+) [RHEA:12344]
Step 2 of 2: glutamate-1-semialdehyde 2,1-aminomutase (EC 5.4.3.8). Genes: hemL (HMJ29_15110, A0A6M6BM48)
  (S)-4-amino-5-oxopentanoate = 5-aminolevulinate [RHEA:14265]

Sub-pathway: coproporphyrinogen-III from 5-aminolevulinate
Step 1 of 4: porphobilinogen synthase (EC 4.2.1.24). Genes: hemB (HMJ29_05940, A0A6M6BNT6)
  2 5-aminolevulinate = porphobilinogen + 2 H2O + H(+) [RHEA:24064]
Step 4 of 4: uroporphyrinogen decarboxylase (EC 4.1.1.37). Genes: hemE (HMJ29_12590, A0A6M6BK70)
  uroporphyrinogen III + 4 H(+) = coproporphyrinogen III + 4 CO2 [RHEA:19865]
